Organism: Carica papaya
Source: MapMan bin assignment (PLAZA 5.0)

Genes assigned to this bin (1):
- Cpa.g.sc14.108

MapMan bin: Protein modification > lipidation > glycophosphatidylinositol (GPI) anchor addition > GPI pre-assembly > phosphoethanolamine transferase-II (PIG-F)
Identifier: 18.3.4.1.7
Parent bin: Protein modification > lipidation > glycophosphatidylinositol (GPI) anchor addition > GPI pre-assembly
